Protoporphyrin-IX biosynthesis in Methanoculleus marisnigri JR1

Class: Porphyrin-containing compound metabolism. Proteins placed by automatic annotation (unreviewed entries).

Sub-pathway: coproporphyrinogen-III from 5-aminolevulinate
Step 1 of 4: porphobilinogen synthase (EC 4.2.1.24). Genes: Memar_0981 (A3CU64)
  2 5-aminolevulinate = porphobilinogen + 2 H2O + H(+) [RHEA:24064]
